Chlorocyclohexane and chlorobenzene degradation - Hymenobacter swuensis
KEGG pathway hsw00361
Organism: Hymenobacter swuensis (Prokaryotes > Bacteria > Bacteroidota > Hymenobacter)
Derived from the reference map by orthology, which does not show that the pathway is active here.
Class: Metabolism > Xenobiotics biodegradation and metabolism

## Reactions
  2,5-Dichloro-carboxymethylenebut-2-en-4-olide => 2,5-Dichloro-4-oxohex-2-enedioate. 2,5-Dichloro-carboxymethylenebut-2-en-4-olide + H2O <=> 2,5-Dichloro-4-oxohex-2-enedioate (R06835, EC 3.1.1.45). Catalysed by carboxymethylenebutenolidase: Hsw_1519, Hsw_0888.
  cis-2-Chloro-4-carboxymethylenebut-2-en-1,4-olide => 2-Chloromaleylacetate. cis-2-Chloro-4-carboxymethylenebut-2-en-1,4-olide + H2O <=> 2-Chloromaleylacetate (R05511, EC 3.1.1.45). Catalysed by carboxymethylenebutenolidase: Hsw_1519, Hsw_0888.
  trans-4-Carboxymethylenebut-2-en-4-olide => 2-Maleylacetate. trans-4-Carboxymethylenebut-2-en-4-olide + H2O <=> 2-Maleylacetate (R06838, EC 3.1.1.45). Catalysed by carboxymethylenebutenolidase: Hsw_1519, Hsw_0888.
  cis-4-Carboxymethylenebut-2-en-4-olide => 2-Maleylacetate. cis-4-Carboxymethylenebut-2-en-4-olide + H2O <=> 2-Maleylacetate (R03893, EC 3.1.1.45). Catalysed by carboxymethylenebutenolidase: Hsw_1519, Hsw_0888.
  Protoanemonin => cis-Acetylacrylate. Protoanemonin + H2O <=> cis-Acetylacrylate (R05510, EC 3.1.1.45). Catalysed by carboxymethylenebutenolidase: Hsw_1519, Hsw_0888.
  4-Chlorocatechol => 5-Chloro-2-hydroxymuconic semialdehyde. 4-Chlorocatechol + Oxygen <=> 5-Chloro-2-hydroxymuconic semialdehyde (R05406, EC 1.13.11.2). Catalysed by catechol 2,3-dioxygenase: Hsw_PA0091.
  2,3,5-Trichlorodienelactone => 2,3,5-Trichloromaleylacetate. 2,3,5-Trichlorodienelactone + H2O <=> 2,3,5-Trichloromaleylacetate (R09136, EC 3.1.1.45). Catalysed by carboxymethylenebutenolidase: Hsw_1519, Hsw_0888.
